Organism: Polaribacter gangjinensis. Proteins placed by automatic annotation (unreviewed entries).

Sub-pathway: D-alanine from L-alanine
Step 1 of 1: alanine racemase (EC 5.1.1.1). Genes: BTO13_08785 (A0A2S7WCH3)
  L-alanine = D-alanine [RHEA:20249]

Pathway: D-alanine biosynthesis (amino-acid biosynthesis) in Polaribacter gangjinensis.
